One subsystem of AGORA2 Paraclostridium bifermentans MHMC 14, a genome-scale metabolic model of Paraclostridium bifermentans MHMC 14, version 2.01: 7 reactions and 12 genes.
Reactions are grouped by the subsystem they have in other AGORA2 strains.

1. Alanine Racemase, EC 5.1.1.1
   L-alanine ⇌ D-alanine  (cytoplasm)
   Genes: Paraclostridium_bifermentans_MHMC_14__.RAST.CDS.824 or Paraclostridium_bifermentans_MHMC_14__.RAST.CDS.220
   Rhea 20252; KEGG R00401; MetaNetX MNXR95693

2. D-alanine--D-alanine ligase (EC 6.3.2.4)
   2 D-alanine + ATP → ADP + D-Alanyl-D-alanine + H+ + phosphate  (cytoplasm)
   MetaNetX MNXR614

3. Asparagine Synthase (Glutamine-Hydrolysing), EC 6.3.5.4
   L-aspartate + ATP + L-glutamine + H2O → AMP + L-asparagine + L-glutamate + H+ + Diphosphate  (cytoplasm)
   Genes: Paraclostridium_bifermentans_MHMC_14__.RAST.CDS.135
   Rhea 12231; KEGG R00578; MetaNetX MNXR96059

4. L-Asparagine Amidohydrolase / Cyanoamino Acid Metabolism / Nitrogen Metabolism Ec:3.5.1.1 Ec:3.5.1.38
   L-asparagine + H2O → L-aspartate + Ammonium  (cytoplasm)
   Genes: Paraclostridium_bifermentans_MHMC_14__.RAST.CDS.53
   MetaNetX MNXR81754

5. asparagine synthetase, EC 6.3.1.1
   L-aspartate + ATP + Ammonium → AMP + L-asparagine + H+ + Diphosphate  (cytoplasm)
   Genes: Paraclostridium_bifermentans_MHMC_14__.RAST.CDS.2073
   MetaNetX MNXR81756

6. L-aspartase, EC 4.3.1.1
   L-aspartate → Fumarate + Ammonium  (cytoplasm)
   Rhea 16604; KEGG R00490; MetaNetX MNXR96099

7. Aspartate Transaminase, EC 2.6.1.1
   2-Oxoglutarate + L-aspartate ⇌ L-glutamate + Oxaloacetate  (cytoplasm)
   Genes: Paraclostridium_bifermentans_MHMC_14__.RAST.CDS.795 or Paraclostridium_bifermentans_MHMC_14__.RAST.CDS.1178 or Paraclostridium_bifermentans_MHMC_14__.RAST.CDS.2516 or Paraclostridium_bifermentans_MHMC_14__.RAST.CDS.2023 or Paraclostridium_bifermentans_MHMC_14__.RAST.CDS.284 or Paraclostridium_bifermentans_MHMC_14__.RAST.CDS.2427 or Paraclostridium_bifermentans_MHMC_14__.RAST.CDS.2273
   Rhea 21827; KEGG R00355; MetaNetX MNXR96079

Genes: Paraclostridium_bifermentans_MHMC_14__.RAST.CDS.824, Paraclostridium_bifermentans_MHMC_14__.RAST.CDS.220, Paraclostridium_bifermentans_MHMC_14__.RAST.CDS.135, Paraclostridium_bifermentans_MHMC_14__.RAST.CDS.2073, Paraclostridium_bifermentans_MHMC_14__.RAST.CDS.795, Paraclostridium_bifermentans_MHMC_14__.RAST.CDS.1178, Paraclostridium_bifermentans_MHMC_14__.RAST.CDS.2516, Paraclostridium_bifermentans_MHMC_14__.RAST.CDS.2023, Paraclostridium_bifermentans_MHMC_14__.RAST.CDS.284, Paraclostridium_bifermentans_MHMC_14__.RAST.CDS.2427, Paraclostridium_bifermentans_MHMC_14__.RAST.CDS.2273, Paraclostridium_bifermentans_MHMC_14__.RAST.CDS.53

Subsystem: Alanine and aspartate metabolism